L-methionine biosynthesis via salvage pathway in Synechococcus elongatus PCC 6301

Class: Amino-acid biosynthesis. Proteins placed by automatic annotation (unreviewed entries).

Sub-pathway: S-methyl-5-thio-alpha-D-ribose 1-phosphate from S-methyl-5'-thioadenosine (phosphorylase route)
Step 1 of 1: S-methyl-5'-thioadenosine phosphorylase (EC 2.4.2.28). Genes: mtnP (syc0619_d, A0A0H3K1B1)
  S-methyl-5'-thioadenosine + phosphate = 5-(methylsulfanyl)-alpha-D-ribose 1-phosphate + adenine [RHEA:11852]

Sub-pathway: L-methionine from S-methyl-5-thio-alpha-D-ribose 1-phosphate
Step 2 of 6: methylthioribulose 1-phosphate dehydratase (EC 4.2.1.109). Genes: mtnB (syc2103_c, A0A0H3K884)
  5-(methylsulfanyl)-D-ribulose 1-phosphate = 5-methylsulfanyl-2,3-dioxopentyl phosphate + H2O [RHEA:15549]
